Organism: Setaria italica
Source: PlantRegMap
Method: promoter motif matches that lie in conserved elements or pass the FunTFBS conservation filter

Targets with a functional binding site (FunTFBS) (39):
Seita.2G056700 Seita.5G455600 Seita.7G183500 Seita.5G069000 Seita.4G233500 Seita.5G160900 Seita.J005400 Seita.8G251200 Seita.3G188900 Seita.9G350500 Seita.2G178100 Seita.3G159100 Seita.1G093000 Seita.8G136500 Seita.1G340800 Seita.3G277400 Seita.3G246700 Seita.1G354400 Seita.5G079500 Seita.2G319200 Seita.9G335700 Seita.5G307300 Seita.7G011000 Seita.3G170000 Seita.4G030900
Seita.5G346100 Seita.5G143300 Seita.6G049200 Seita.6G074400 Seita.5G068900 Seita.1G255100 Seita.3G403600 Seita.3G383600 Seita.2G271100 Seita.9G570000 Seita.8G119400 Seita.5G464600 Seita.6G082100 Seita.3G401100

Targets with a motif in a conserved element (132):
Seita.1G004900 Seita.1G058600 Seita.1G065800 Seita.1G099800 Seita.1G099900 Seita.1G112900 Seita.1G189500 Seita.1G208300 Seita.1G278800 Seita.1G324000 Seita.2G060600 Seita.2G169800 Seita.2G175000 Seita.2G181700 Seita.2G185000 Seita.2G197400 Seita.2G201800 Seita.2G237800 Seita.2G290400 Seita.2G300300 Seita.2G340500 Seita.2G343300 Seita.2G351700 Seita.2G370500 Seita.2G372800
Seita.2G384200 Seita.2G395100 Seita.2G418400 Seita.2G436800 Seita.3G017000 Seita.3G018400 Seita.3G036300 Seita.3G043900 Seita.3G054300 Seita.3G121800 Seita.3G141400 Seita.3G197200 Seita.3G233000 Seita.3G267700 Seita.3G302300 Seita.3G304000 Seita.3G308800 Seita.3G330000 Seita.3G337900 Seita.3G343800 Seita.3G351800 Seita.3G391500 Seita.3G408200 Seita.4G031100 Seita.4G031200
Seita.4G048300 Seita.4G187300 Seita.4G192300 Seita.4G207000 Seita.4G207100 Seita.4G258200 Seita.4G286200 Seita.4G287400 Seita.5G023200 Seita.5G045200 Seita.5G107600 Seita.5G120200 Seita.5G158100 Seita.5G166700 Seita.5G215600 Seita.5G224300 Seita.5G260500 Seita.5G295100 Seita.5G354500 Seita.5G354600 Seita.5G364100 Seita.5G379800 Seita.5G380000 Seita.5G423900 Seita.5G461800
Seita.6G051500 Seita.6G085200 Seita.6G154500 Seita.6G158200 Seita.6G171100 Seita.6G205100 Seita.6G207300 Seita.6G217100 Seita.6G224900 Seita.6G247500 Seita.6G247600 Seita.7G002400 Seita.7G057600 Seita.7G070300 Seita.7G088900 Seita.7G108500 Seita.7G141900 Seita.7G148700 Seita.7G151100 Seita.7G182600 Seita.7G207700 Seita.7G220700 Seita.7G241300 Seita.7G268700 Seita.7G270900
Seita.7G323100 Seita.7G334300 Seita.8G025700 Seita.8G028600 Seita.8G030000 Seita.8G037500 Seita.8G053300 Seita.8G101200 Seita.8G125500 Seita.8G138600 Seita.8G142300 Seita.8G183900 Seita.8G207900 Seita.9G031700 Seita.9G060800 Seita.9G077300 Seita.9G080500 Seita.9G086500 Seita.9G086600 Seita.9G112800 Seita.9G130200 Seita.9G312300 Seita.9G318200 Seita.9G339600 Seita.9G341500
Seita.9G366700 Seita.9G396300 Seita.9G486500 Seita.9G516800 Seita.9G525000 Seita.9G531100 Seita.9G553700

Regulon: Seita.5G251200 targets
